DUMP biosynthesis in Streptomyces klenkii

Class: Pyrimidine metabolism. Proteins placed by automatic annotation (unreviewed entries).

Sub-pathway: dUMP from dCTP
Step 1 of 1: dCTP deaminase (dUMP-forming) (EC 3.5.4.30). Genes: dcd (D7231_10475, A0A3B0BMQ5)
  dCTP + 2 H2O = dUMP + NH4(+) + diphosphate [RHEA:19205]

Sub-pathway: dUMP from dCTP (dUTP route)
Step 2 of 2: dUTP diphosphatase (EC 3.6.1.23). Genes: dut (D7231_15185, A0A3B0BKK4)
  dUTP + H2O = dUMP + diphosphate + H(+) [RHEA:10248]
